Organism: Tripterygium wilfordii
Source: MapMan bin assignment (PLAZA 5.0)

Genes assigned to this bin (3):
- TWI53G1447
- TWI09G1145
- TWI79G0808

MapMan bin: Amino acid metabolism > biosynthesis > shikimate family > tryptophan > anthranilate synthase heterodimer > subunit alpha
Identifier: 4.1.5.3.1.1
Parent bin: Amino acid metabolism > biosynthesis > shikimate family > tryptophan > anthranilate synthase heterodimer
